A KEGG organism pathway
Organism: Fusobacterium animalis 7_1 (Prokaryotes > Bacteria > Fusobacteriota > Fusobacterium)
Derived from the reference map by orthology, which does not show that the pathway is active here.

Reactions
  L-Selenocystathionine => Selenohomocysteine. L-Selenocystathionine + H2O <=> Selenohomocysteine + Ammonia + Pyruvate (R04941, EC 4.4.1.13). Catalysed by cysteine-S-conjugate beta-lyase: FSDG_00678.
  Selenohomocysteine => L-Selenomethionine. Selenohomocysteine + 5-Methyltetrahydropteroyltri-L-glutamate <=> L-Selenomethionine + Tetrahydropteroyltri-L-glutamate (R09365, EC 2.1.1.13). Catalysed by 5-methyltetrahydrofolate--homocysteine methyltransferase: FSDG_02060.
  L-Selenomethionine => Methaneselenol. L-Selenomethionine + H2O <=> Methaneselenol + Ammonia + 2-Oxobutanoate (R04770, EC 4.4.1.11). Catalysed by methionine-gamma-lyase: FSDG_01303.
  L-Selenomethionine => Selenomethionyl-tRNA(Met). ATP + L-Selenomethionine + tRNA(Met) <=> AMP + Diphosphate + Selenomethionyl-tRNA(Met) (R04773, EC 6.1.1.10). Catalysed by methionyl-tRNA synthetase: FSDG_00196.
  Selenite => Hydrogen selenide. Hydrogen selenide + 3 NADP+ + 3 H2O <=> Selenite + 3 NADPH + 5 H+ (R03596, EC 1.8.1.9). Catalysed by thioredoxin reductase (NADPH): FSDG_00825, FSDG_02360.
  Methylselenic acid => Methaneselenol. 2 NADPH + 2 H+ + Methylselenic acid <=> 2 NADP+ + 2 H2O + Methaneselenol (R09372, EC 1.8.1.9). Catalysed by thioredoxin reductase (NADPH): FSDG_00825, FSDG_02360.

Name of this pathway: Selenocompound metabolism - Fusobacterium animalis 7_1
KEGG pathway fne00450
Class: Metabolism > Metabolism of other amino acids
